Organism: Pseudofrankia inefficax EuI1c, genome GCF_000166135.1 (Actinomycetota); 1 of 18 orthologous groups of one pathway present.

- VirB4, Type IV secretion system ATPase VirB4 (COG3451): FRAEUI1C_RS35455 (WP_013428222.1, 500 aa), FRAEUI1C_RS35460 (WP_013428223.1, 661 aa)
Not found in this genome: VirB1 (COG6031), VirB2 (COG3838), VirB3 (COG3702), VirB5 (COG6032), VirB6 (COG3704), VirB7 (COG6033), VirB8 (COG3736), VirB9 (COG3504), VirB10 (COG2948), VirB11 (COG0630), VirD2 (COG3843), VirD4 (COG3505), VirJ (COG3946), TraF (COG4959), TrbD (COG5268), TrbF (COG3701), TrbL (COG3846)

Pathway or system: Type IV secretion system.
